Organism: Chlamydomonas reinhardtii
Source: MapMan bin assignment (MapMan 3, JGI v5.5)

Subgroup 1 (1):
- CHLRE_02g117850v5 (uncharacterized protein)

MapMan bin: signalling;protein > degradation > ubiquitin > ubiquitin protease;protein
Parent bin: signalling;protein > degradation > ubiquitin
Child terms with annotated genes: signalling;protein > degradation > ubiquitin > ubiquitin protease;protein > degradation (1)
